One subsystem of EMBL GEMs Plesiocystis pacifica SIR 1, a genome-scale metabolic model of Plesiocystis pacifica SIR 1: 3 reactions and 3 genes.
The model file names no subsystems; reactions are grouped by the subsystem or pathway that their identifiers have in BiGG, VMH, KEGG or MetaCyc, so a group may be only a fragment of its pathway.

- ATP + CoA + Propionate (n-C3:0) -> AMP + Propanoyl-CoA + Diphosphate in the cytosol. Acetyl-CoA synthase (propionate) (EC 6.2.1.17), encoded by WP_006970593.1 or WP_006974018.1.
- ATP + Bicarbonate + Propanoyl-CoA -> ADP + H+ + (S)-Methylmalonyl-CoA + Phosphate in the cytosol. Propionyl-CoA carboxylase (EC 6.4.1.3), no gene assigned.
- CoA + NAD+ + (S)-Methylmalonate semialdehyde -> CO2 + NADH + Propanoyl-CoA in the cytosol. (S)-Methylmalonate semialdehyde:NAD+ oxidoreductase (CoA-propanoylating) (EC 1.2.1.27), encoded by WP_006970061.1.

Genes: WP_006970593.1, WP_006974018.1, WP_006970061.1

Subsystem: Propanoate metabolism